AMP biosynthesis via de novo pathway in Devosia marina

Class: Purine metabolism. Proteins placed by automatic annotation (unreviewed entries).

Sub-pathway: AMP from IMP
Step 1 of 2: adenylosuccinate synthase (EC 6.3.4.4). Genes: purA (GO014_13100, A0A7X3FSR6)
  IMP + L-aspartate + GTP = N(6)-(1,2-dicarboxyethyl)-AMP + GDP + phosphate + 2 H(+) [RHEA:15753]
Step 2 of 2: adenylosuccinate lyase (EC 4.3.2.2). Genes: GO014_05865 (A0A7X3K325)
  (2S)-2-[5-amino-1-(5-phospho-beta-D-ribosyl)imidazole-4-carboxamido]succinate = 5-amino-1-(5-phospho-beta-D-ribosyl)imidazole-4-carboxamide + fumarate [RHEA:23920]
  N(6)-(1,2-dicarboxyethyl)-AMP = fumarate + AMP [RHEA:16853]
